One subsystem of 1907662.33 (emmamglass/ProbioticsAndWomensHealth), a genome-scale metabolic model of Raoultibacter timonensis: 11 reactions and 11 genes.
The model file names no subsystems; reactions are grouped by the subsystem or pathway that their identifiers have in BiGG, VMH, KEGG or MetaCyc, so a group may be only a fragment of its pathway.
The model names genes by KEGG entries, such as ele:Elen_1339. These are probably homologs, not this organism's own genes.

reaction | equation | compartment | EC | gene rule | PMID
1.1.1.8-RXN | NAD + Glycerol-3-phosphate <-> Glycerone-phosphate + NADH + H+ | cytosol | 1.1.1.8, 1.1.1.94 | ele:Elen_1339 | -
Glycerol-3-Phosphate Dehydrogenase (Nad(P)+)-(Nadp) | NADP + Glycerol-3-phosphate <-> NADPH + H+ + Glycerone-phosphate | cytosol | 1.1.1.94 | ele:Elen_1339 | -
RXN-6841 | FAD + Glycerol-3-phosphate <-> Glycerone-phosphate + FADH2 | cytosol | 1.1.5.3, 1.1.99.5 | pcat:Pcatena_08940 | -
Phsophatidyl-L-serine carboxy-lyase | ps_BS + H+ <-> Phosphatidylethanolamine + CO2 | cytosol | 4.1.1.65 | lst:LSS_02669 or lwl:FHG68_12300 or lbj:LBJ_1632 | -
Phosphatidylethanolamine phosphatidohydrolase | H2O + Phosphatidylethanolamine <-> H+ + Aminoethanol + 1,2-diacyl-sn-glycerol 3-phosphate | cytosol | 3.1.4.4 | pox:MB84_26790 or nmu:Nmul_A1523 | -
Phosphatidylcholine phosphatidohydrolase | Lecithin + H2O <-> Choline + H+ + 1,2-diacyl-sn-glycerol 3-phosphate | cytosol | 3.1.4.4 | pox:MB84_26790 or nmu:Nmul_A1523 | -
CTP:phosphatidate cytidyltransferase | CTP + 1,2-diacyl-sn-glycerol 3-phosphate <-> PPi + CDP-diacylglycerol | cytosol | 2.7.7.41 | ele:Elen_2470 | -
CDPdiacylglycerol:sn-glycerol-3-phosphate 3-phosphatidyltransferase | CDP-diacylglycerol + Glycerol-3-phosphate <-> Phosphatidylglycerophosphate + CMP + H+ | cytosol | 2.7.8.5 | psab:PSAB_22615 | -
Cdp-Diacylglycerol:Phosphatidylglycerol 3-Phosphatidyltransferase | CDP-diacylglycerol + Phosphatidylglycerol <-> Cardiolipin + CMP + H+ | cytosol | 2.7.8.- | gpa:GPA_04240 | -
cardiolipin synthase | 2 Phosphatidylglycerol <-> Glycerol + Cardiolipin | cytosol | 2.7.8.- | caba:SBC2_45820 | -
CTP:sn-glycerol-3-phosphate cytidylyltransferase | CTP + Glycerol-3-phosphate <-> PPi + CDPglycerol | cytosol | 2.7.7.39 | - | -

Subsystem: Glycerophospholipid metabolism